# Biotin metabolism - Aequorivita marisscotiae
KEGG pathway aequ00780
Organism: Aequorivita marisscotiae (Prokaryotes > Bacteria > Bacteroidota > Aequorivita)
Derived from the reference map by orthology, which does not show that the pathway is active here.
Only part of this genome's gene assignments is listed here.
Class: Metabolism > Metabolism of cofactors and vitamins

## Reactions
* Malonyl-[acp] methyl ester => 3-Ketoglutaryl-[acp] methyl ester. Malonyl-[acp] methyl ester + Malonyl-[acyl-carrier protein] <=> 3-Ketoglutaryl-[acp] methyl ester + CO2 + Acyl-carrier protein (R10115, EC 2.3.1.179, 2.3.1.41). Catalysed by 3-oxoacyl-[acyl-carrier-protein] synthase I: QCQ61_12380; 3-oxoacyl-[acyl-carrier-protein] synthase II: fabF (QCQ61_05000).
* Glutaryl-[acp] methyl ester => 3-Ketopimeloyl-[acp] methyl ester. Glutaryl-[acp] methyl ester + Malonyl-[acyl-carrier protein] <=> 3-Ketopimeloyl-[acp] methyl ester + CO2 + Acyl-carrier protein (R10119, EC 2.3.1.179, 2.3.1.41). Catalysed by 3-oxoacyl-[acyl-carrier-protein] synthase I: QCQ61_12380; 3-oxoacyl-[acyl-carrier-protein] synthase II: fabF.
